Guanine degradation in Endozoicomonas numazuensis

Class: Purine metabolism. Proteins placed by automatic annotation (unreviewed entries).

Sub-pathway: xanthine from guanine
Step 1 of 1: guanine deaminase (EC 3.5.4.3). Genes: GZ78_19100 (A0A081NEB6)
  guanine + H2O + H(+) = xanthine + NH4(+) [RHEA:14665]
